XMP biosynthesis via salvage pathway in Aggregatibacter segnis ATCC 33393

Class: Purine metabolism. Proteins placed by automatic annotation (unreviewed entries).

Sub-pathway: XMP from xanthine
Step 1 of 1: xanthine phosphoribosyltransferase (EC 2.4.2.22); hypoxanthine phosphoribosyltransferase (EC 2.4.2.8). Genes: xpt (HMPREF9064_1859, E6L0C7)
  XMP + diphosphate = xanthine + 5-phospho-alpha-D-ribose 1-diphosphate [RHEA:10800]
  IMP + diphosphate = hypoxanthine + 5-phospho-alpha-D-ribose 1-diphosphate [RHEA:17973]
  GMP + diphosphate = guanine + 5-phospho-alpha-D-ribose 1-diphosphate [RHEA:25424]
